Menaquinone biosynthesis in Paenibacillus paeoniae

Class: Quinol/quinone metabolism. Proteins placed by automatic annotation (unreviewed entries).

Sub-pathway: menaquinol from 1,4-dihydroxy-2-naphthoate
Step 2 of 2: demethylmenaquinone methyltransferase (EC 2.1.1.163). Genes: menG (DX130_09710, A0A371PMQ1)
  a 2-demethylmenaquinol + S-adenosyl-L-methionine = a menaquinol + S-adenosyl-L-homocysteine + H(+) [RHEA:42640]

Not placed at a step:
Member: futalosine hydrolase (EC 3.2.2.26). Genes: mqnB (DX130_18750, A0A371P751)
  futalosine + H2O = dehypoxanthine futalosine + hypoxanthine [RHEA:25904]
Member: aminodeoxyfutalosine synthase (EC 2.5.1.120). Genes: mqnE (DX130_12965, A0A371PGT1)
  3-[(1-carboxyvinyl)-oxy]benzoate + S-adenosyl-L-methionine + H2O = 6-amino-6-deoxyfutalosine + hydrogencarbonate + L-methionine + H(+) [RHEA:33075]
Member: cyclic dehypoxanthinyl futalosine synthase (EC 1.21.98.1). Genes: mqnC (DX130_12645, A0A371PF85)
  dehypoxanthine futalosine + S-adenosyl-L-methionine = cyclic dehypoxanthinylfutalosinate + 5'-deoxyadenosine + L-methionine + H(+) [RHEA:33083]
Member: 5,8-dihydroxy-2-naphthoate synthase (EC 4.1.99.29). Genes: mqnD (DX130_18755, A0A371P740)
  cyclic dehypoxanthinylfutalosinate = 1,4-dihydroxy-6-naphthoate + dihydroxyacetone [RHEA:33087]
Member: chorismate dehydratase (EC 4.2.1.151). Genes: mqnA (DX130_09695, A0A371PM91)
  chorismate = 3-[(1-carboxyvinyl)-oxy]benzoate + H2O [RHEA:40051]
Other members. Genes: DX130_03935 (A0A371PJ90)
